Organism: Phalaenopsis equestris
Source: PlantRegMap

Genes with the motif in their promoter (322):
PEQU_11413, PEQU_01559, PEQU_01785, PEQU_34942, PEQU_30209, PEQU_16216, PEQU_25749, PEQU_10367, PEQU_16036, PEQU_25109, PEQU_42003, PEQU_39229, PEQU_09154, PEQU_03656, PEQU_11707, PEQU_27356, PEQU_01478, PEQU_22492, PEQU_24774, PEQU_36764, PEQU_36862, PEQU_13029, PEQU_00166, PEQU_37644, PEQU_08018,
PEQU_24990, PEQU_32563, PEQU_03575, PEQU_36280, PEQU_06011, PEQU_04982, PEQU_33018, PEQU_12689, PEQU_29653, PEQU_29419, PEQU_23075, PEQU_12462, PEQU_09104, PEQU_16972, PEQU_19450, PEQU_09928, PEQU_10162, PEQU_11918, PEQU_25170, PEQU_10993, PEQU_02787, PEQU_10856, PEQU_12542, PEQU_22886, PEQU_11242,
PEQU_31017, PEQU_36292, PEQU_29701, PEQU_06606, PEQU_31353, PEQU_33433, PEQU_36810, PEQU_16409, PEQU_13496, PEQU_31665, PEQU_12692, PEQU_19962, PEQU_03272, PEQU_12471, PEQU_37512, PEQU_05742, PEQU_37662, PEQU_06993, PEQU_04721, PEQU_25422, PEQU_29031, PEQU_04897, PEQU_35000, PEQU_15414, PEQU_20852,
PEQU_15194, PEQU_18861, PEQU_12909, PEQU_24102, PEQU_10992, PEQU_09543, PEQU_34181, PEQU_06622, PEQU_31693, PEQU_15804, PEQU_38953, PEQU_05054, PEQU_07407, PEQU_03220, PEQU_08335, PEQU_11318, PEQU_15191, PEQU_01339, PEQU_01296, PEQU_07507, PEQU_10198, PEQU_18073, PEQU_12341, PEQU_13675, PEQU_29656,
PEQU_12523, PEQU_13194, PEQU_19588, PEQU_15566, PEQU_08407, PEQU_13021, PEQU_06051, PEQU_08507, PEQU_26440, PEQU_09617, PEQU_17879, PEQU_11303, PEQU_26346, PEQU_06922, PEQU_34384, PEQU_02409, PEQU_20732, PEQU_12987, PEQU_03937, PEQU_09597, PEQU_32173, PEQU_14143, PEQU_41454, PEQU_15572, PEQU_12419,
PEQU_06889, PEQU_17008, PEQU_01453, PEQU_18317, PEQU_28930, PEQU_37802, PEQU_09598, PEQU_38622, PEQU_32633, PEQU_04306, PEQU_04102, PEQU_09141, PEQU_36352, PEQU_07264, PEQU_07429, PEQU_07491, PEQU_06350, PEQU_04448, PEQU_17364, PEQU_27766, PEQU_37703, PEQU_14291, PEQU_25028, PEQU_20477, PEQU_20896,
PEQU_11302, PEQU_02250, PEQU_06944, PEQU_08684, PEQU_13445, PEQU_12704, PEQU_22902, PEQU_41524, PEQU_11154, PEQU_35904, PEQU_41873, PEQU_03597, PEQU_03876, PEQU_20829, PEQU_39056, PEQU_06493, PEQU_35029, PEQU_31990, PEQU_01570, PEQU_15150, PEQU_08990, PEQU_08012, PEQU_06765, PEQU_41739, PEQU_04457,
PEQU_14124, PEQU_13683, PEQU_36125, PEQU_06861, PEQU_17473, PEQU_21106, PEQU_41973, PEQU_03217, PEQU_02467, PEQU_19446, PEQU_24703, PEQU_41387, PEQU_11036, PEQU_28228, PEQU_06520, PEQU_29610, PEQU_29322, PEQU_37577, PEQU_38672, PEQU_35737, PEQU_39021, PEQU_24321, PEQU_38965, PEQU_30543, PEQU_36270,
PEQU_22009, PEQU_00861, PEQU_04816, PEQU_39443, PEQU_04148, PEQU_20538, PEQU_02516, PEQU_23750, PEQU_00729, PEQU_06028, PEQU_01646, PEQU_15355, PEQU_28516, PEQU_41247, PEQU_20930, PEQU_12030, PEQU_16180, PEQU_06650, PEQU_39252, PEQU_07781, PEQU_15131, PEQU_07510, PEQU_09021, PEQU_41721, PEQU_16498,
PEQU_01569, PEQU_36380, PEQU_33733, PEQU_01756, PEQU_06553, PEQU_04512, PEQU_17444, PEQU_11397, PEQU_10101, PEQU_20651, PEQU_02703, PEQU_11211, PEQU_24994, PEQU_06716, PEQU_03131, PEQU_39186, PEQU_01941, PEQU_06479, PEQU_09287, PEQU_39300, PEQU_23297, PEQU_35701, PEQU_22868, PEQU_14631, PEQU_14823,
PEQU_13113, PEQU_14499, PEQU_35700, PEQU_40983, PEQU_06773, PEQU_06557, PEQU_01925, PEQU_10596, PEQU_40947, PEQU_06471, PEQU_00840, PEQU_08977, PEQU_30874, PEQU_04815, PEQU_03233, PEQU_04959, PEQU_09945, PEQU_13133, PEQU_17517, PEQU_25667, PEQU_14815, PEQU_09480, PEQU_00329, PEQU_09298, PEQU_40835,
PEQU_35471, PEQU_12173, PEQU_37805, PEQU_00385, PEQU_20508, PEQU_22458, PEQU_09060, PEQU_12439, PEQU_39035, PEQU_38344, PEQU_07757, PEQU_39153, PEQU_10040, PEQU_16203, PEQU_03868, PEQU_06701, PEQU_37446, PEQU_25765, PEQU_25169, PEQU_41130, PEQU_18906, PEQU_12602, PEQU_32531, PEQU_30377, PEQU_01837,
PEQU_04015, PEQU_42239, PEQU_40950, PEQU_42098, PEQU_36467, PEQU_39549, PEQU_05042, PEQU_15363, PEQU_25866, PEQU_00619, PEQU_36763, PEQU_35699, PEQU_24791, PEQU_01427, PEQU_10984, PEQU_13676, PEQU_07397, PEQU_20650, PEQU_16971, PEQU_03126, PEQU_03582, PEQU_41618

Regulon: PEQU_04053 targets
